Methionine Metabolism in Micromonospora pallida DSM 43817
Subsystem of EMBL GEMs Micromonospora pallida DSM 43817, a genome-scale metabolic model of Micromonospora pallida DSM 43817. It holds 12 reactions and 13 genes.
The model file names no subsystems; reactions are grouped by the subsystem or pathway that their identifiers have in BiGG, VMH, KEGG or MetaCyc, so a group may be only a fragment of its pathway.

reaction | equation | compartment | EC | gene rule | PMID
Adenosylhomocysteinase | S-Adenosyl-L-homocysteine + H2O ⇌ Adenosine + L-Homocysteine | cytosol | 3.3.1.1 | WP_091646709.1 | -
Cystathionine beta synthase | L-Homocysteine + L-Serine → L-Cystathionine + H2O | cytosol | 4.2.1.22 | WP_091645081.1 or WP_091646782.1 | -
Cystathionine b-lyase | L-Cystathionine + H2O → L-Homocysteine + Ammonium + Pyruvate | cytosol | 4.4.1.8 | WP_091653107.1 | -
Homocysteine S-methyltransferase | S-Adenosyl-L-methionine + L-Homocysteine → S-Adenosyl-L-homocysteine + H+ + L-Methionine | cytosol | 2.1.1.10 | WP_091649885.1 | -
Cytosine 5 methyltransferase | S-Adenosyl-L-methionine + Cytosine ⇌ S-Adenosyl-L-homocysteine + H+ + 5-Methylcytosine | cytosol | 2.1.1.37 | - | -
Methionine adenosyltransferase | ATP + H2O + L-Methionine → S-Adenosyl-L-methionine + Phosphate + Diphosphate | cytosol | 2.5.1.6 | WP_091639792.1 or WP_091644803.1 | -
Methionine g lyase | H2O + L-Methionine → 2-Oxobutanoate + Ammonium + Methanethiol | cytosol | 4.4.1.11 | WP_091646239.1 | -
Methionine oxidation (spontaneous) | Hydrogen peroxide + L-Methionine → H2O + L-Methionine Sulfoxide | cytosol | - | none (spontaneous) | -
L-methionine-S-oxide reductase | L-Methionine Sulfoxide + Reduced thioredoxin → H2O + L-Methionine + Oxidized thioredoxin | cytosol | 1.8.4.14 | (WP_091646775.1 and WP_091646975.1) or (WP_091646775.1 and WP_091648225.1) | -
Methionine oxidation 2 (spontaneous) | Hydrogen peroxide + L-Methionine → H2O + L-methionine-R-sulfoxide | cytosol | - | none (spontaneous) | -
L-methionine-R-sulfoxide reductase | L-methionine-R-sulfoxide + Reduced thioredoxin → H2O + L-Methionine + Oxidized thioredoxin | cytosol | 1.8.4.14 | WP_091645763.1 | -
Methionine synthase | 5-Methyltetrahydrofolate + L-Homocysteine → H+ + L-Methionine + 5,6,7,8-Tetrahydrofolate | cytosol | 2.1.1.13 | WP_091652804.1 | -